# Protein modification > glycosylation > N-linked glycosylation > complex N-glycan maturation > N-acetylglucosaminyltransferase (GnT-II)

Organism: Oryza sativa Kitaake
Source: MapMan bin assignment (PLAZA 5.0)

Genes assigned to this bin (1):
- OsKitaake02g368700

Identifier: 18.1.1.6.6
Parent bin: Protein modification > glycosylation > N-linked glycosylation > complex N-glycan maturation
